DTDP-L-rhamnose biosynthesis in Aquirufa nivalisilvae

Class: Carbohydrate biosynthesis. Proteins placed by automatic annotation (unreviewed entries).

Member: dTDP-4-dehydrorhamnose 3,5-epimerase (EC 5.1.3.13). Genes: HME7025_01658 (A0A2S2DWV2)
  dTDP-4-dehydro-6-deoxy-alpha-D-glucose = dTDP-4-dehydro-beta-L-rhamnose [RHEA:16969]
Member: dTDP-4-dehydrorhamnose reductase (EC 1.1.1.133). Genes: rfbD (HME7025_02038, A0A2S2DYP2)
  dTDP-beta-L-rhamnose + NADP(+) = dTDP-4-dehydro-beta-L-rhamnose + NADPH + H(+) [RHEA:21796]
